A KEGG organism pathway
Organism: Pseudotamlana carrageenivorans (Prokaryotes > Bacteria > Bacteroidota > Pseudotamlana)
Genes are placed on KEGG's reference pathway by orthology. The organism may not use every step.

## Genes
  C1A40_11470: anthranilate synthase component I [K01657; EC 4.1.3.27]
  C1A40_11465: aminodeoxychorismate/anthranilate synthase component II [K01658; EC 4.1.3.27]
  C1A40_02085: pectate lyase [K01728; EC 4.2.2.2]
  C1A40_01380: long-chain fatty acid--CoA ligase [K01897; EC 6.2.1.3]
  C1A40_16905: Crp/Fnr family transcriptional regulator [K10914]
  ribD (C1A40_18030): bifunctional diaminohydroxyphosphoribosylaminopyrimidine deaminase/5-amino-6-(5-phosphoribosylamino)uracil reductase RibD [K11752; EC 3.5.4.26, 1.1.1.193]
  C1A40_11915: peptidase C39 [K20344]
  C1A40_14270: peptidase C39 [K20344]
  C1A40_06275: secretion protein HlyD [K20345]
  C1A40_11935: secretion protein HlyD [K20345]
  C1A40_01280: ABC transporter substrate-binding protein [K02035]
  C1A40_11805: ABC transporter permease [K02033]
  C1A40_10925: peptide transporter [K02034]
  C1A40_07110: ABC transporter ATP-binding protein [K02031]
  C1A40_17490: membrane protein insertase YidC [K03217]
  C1A40_17595: protein translocase subunit SecDF [K12257]
  secE (C1A40_10690): preprotein translocase subunit SecE [K03073]
  C1A40_09995: preprotein translocase subunit SecG [K03075]
  C1A40_03715: preprotein translocase subunit SecY [K03076]
  yajC (C1A40_00685): preprotein translocase subunit YajC [K03210]
  secA (C1A40_01585): preprotein translocase subunit SecA [K03070; EC 7.4.2.8]
  C1A40_01640: signal recognition particle-docking protein FtsY [K03110]
  C1A40_03600: signal recognition particle protein [K03106; EC 3.6.5.4]

The pathway described above: Quorum sensing - Pseudotamlana carrageenivorans
KEGG pathway taj02024
Class: Cellular Processes > Cellular community - prokaryotes

Quorum sensing (QS) is a regulatory system that allows bacteria to share information about cell density and adjust gene expression accordingly. All QS bacteria produce and release chemical signal molecules called autoinducers (AIs) that increase in concentration as a function of cell density. The most commonly studied AIs belong to one of the following three categories: acylated homoserine lactones, also referred to as AI-1, used by Gram-negative bacteria; peptide signals, used by Gram-positive bacteria; and AI-2, used by both Gram-negative and Gram-positive bacteria. QS can be divided into at least 4 steps: production of AIs by the bacterial cell; release of AIs, either actively or passively, into the surrounding environment; recognition of AIs by specific receptors; and leading to changes in gene regulation once they exceed a threshold concentration. The processes controlled by QS include virulence, competence, conjugation, antibiotic production, motility, sporulation, and biofilm formation.
